A KEGG organism pathway
Organism: Sphingobacterium oryzagri (Prokaryotes > Bacteria > Bacteroidota > Sphingobacterium)
Projected from a reference pathway through KEGG orthologs, so not all of it need apply to this organism.
Only part of this genome's gene assignments is listed here.

Genes:
  ffs (PQ465_17810): signal recognition particle 4.5S RNA [K01983]
  secA (PQ465_20930): preprotein translocase subunit SecA [K03070; EC 7.4.2.8]
  secE (PQ465_17135): preprotein translocase subunit SecE [K03073]
  secG (PQ465_01975): preprotein translocase subunit SecG [K03075]
  secY (PQ465_02955): preprotein translocase subunit SecY [K03076]
  lepB (PQ465_00865): signal peptidase I [K03100; EC 3.4.21.89]
  lepB (PQ465_00870): signal peptidase I [K03100; EC 3.4.21.89]
  lepB (PQ465_04860): signal peptidase I [K03100; EC 3.4.21.89]
  ffh (PQ465_17430): signal recognition particle subunit SRP54 [K03106; EC 3.6.5.4]
  ftsY (PQ465_20820): fused signal recognition particle receptor [K03110]
  tatC (PQ465_17340): sec-independent protein translocase protein TatC [K03118]
  yajC (PQ465_16070): preprotein translocase subunit YajC [K03210]
  yidC (PQ465_04200): YidC/Oxa1 family membrane protein insertase [K03217]
  secDF (PQ465_13005): SecD/SecF fusion protein [K12257]

This pathway is Protein export - Sphingobacterium oryzagri.
KEGG pathway sop03060
Class: Genetic Information Processing > Folding, sorting and degradation

The protein export is the active transport of proteins from the cytoplasm to the exterior of the cell, or to the periplasmic compartment in Gram-negative bacteria. The sec dependent pathway is the general protein export system that transports newly synthesized proteins into or across the cell membrane. The translocation channel is formed from a conserved trimeric membrane protein complex, called the Sec61/SecY complex. The twin-arginine translocation (Tat) pathway is another protein transport system that transports folded proteins in bacteria, archaea, and chloroplasts. Many Tat systems comprise three functionally different membrane proteins, TatA, TatB, and TatC, but TatA and TatE seem to have overlapping functions, with TatA having by far the more important role.
